Glutathione metabolism in unclassified Gordonibacter (metagenomic species pangenome msp_1140)
Subsystem of Gut microbiome atlas model msp_1140, a genome-scale metabolic model of unclassified Gordonibacter (metagenomic species pangenome msp_1140). It holds 4 reactions.
The model file names no subsystems; reactions are grouped by the subsystem or pathway that their identifiers have in BiGG, VMH, KEGG or MetaCyc, so a group may be only a fragment of its pathway.

1. glutathione hydralase (periplasmic) (rxn00350), EC 2.3.2.2, 3.4.11.4
   H2O + GSH ⇌ L-Glutamate + Cys-Gly  (cytosol)

2. L-Glutamate:L-cysteine gamma-ligase (ADP-forming) (rxn00646), EC 6.3.2.2
   ATP + L-Glutamate + L-Cysteine → ADP + Phosphate + H+ + gamma-Glutamylcysteine  (cytosol)

3. membrane alanyl aminopeptidase (rxn00650), EC 3.4.11.2, 3.4.11.1, 3.4.11.23, 3.4.13.3
   H2O + Cys-Gly ⇌ Glycine + L-Cysteine  (cytosol)

4. S-adenosylmethioninamine:cadaverine 3-aminopropyltransferase (rxn12049), EC 2.5.1.16
   S-Adenosylmethioninamine + Cadaverine → H+ + 5-Methylthioadenosine + Aminopropylcadaverine  (cytosol)